Organism: Enterococcus ureasiticus. Proteins placed by automatic annotation (unreviewed entries).

Sub-pathway: L-cysteine from L-serine
Step 1 of 2: serine O-acetyltransferase (EC 2.3.1.30). Genes: BCR21_13135 (A0A1E5GC71)
  L-serine + acetyl-CoA = O-acetyl-L-serine + CoA [RHEA:24560]
Step 2 of 2: cysteine synthase (EC 2.5.1.47). Genes: BCR21_01220 (A0A1E5GLR3)
  O-acetyl-L-serine + hydrogen sulfide = L-cysteine + acetate [RHEA:14829]

Pathway: L-cysteine biosynthesis (amino-acid biosynthesis) in Enterococcus ureasiticus.
